# RNA biosynthesis > transcriptional regulation > GRF-GIF transcription factor complex > cofactor component GIF

Organism: Cardamine hirsuta
Source: MapMan bin assignment (PLAZA 5.0)

Genes assigned to this bin (3):
- CARHR001310
- CARHR185230
- CARHR249480

Identifier: 15.5.50.2
Parent bin: RNA biosynthesis > transcriptional regulation > GRF-GIF transcription factor complex
